Organism: Mus musculus (translated from human by orthology)

Regulation collected from pathway and interaction resources:
1. Phosphorylation at Ser373 by Chek1 [PhosphoSite]

Target: Znf638
Identifier: Q61464
Protein name: Zinc finger protein 638